SMIM19
Organism: Homo sapiens
Evidence: text mining, prediction, high-throughput screens or automatic expansion of pathway diagrams; not curated as such by hand
Identifier: Q96E16
Protein name: Small integral membrane protein 19

Text-mined or predicted regulation:
Transcription factors without a cited paper, each regulates transcription of SMIM19: CEBPA, E2F4, EGR1, ETS1, FOS, GATA2, HNF4A, MITF, STAT1, TFAP2C, TP53 [PAZAR, DoRothEA confidence D]